vitamin E biosynthesis (tocopherols)

Organism: Sphagnum fallax
Source: SfallaxCyc enzyme list, placed on PMN pathways by enzyme name (computationally predicted pathway/genome database)

Identifier: PWY-1422
Synonyms: tocopherol biosynthesis
Pathway class: Vitamin Biosynthesis; Quinol and Quinone Biosynthesis
Evidence in the reference record: computational

Summary (from the reference record of this pathway):
Vitamin E refers to a collection of tocopherols including alpha-, beta-, gamma-, and delta-tocopherols which differ only in the number and position of methyl groups on the chromanol ring. Tocopherols are essential dietary components for humans and animals and act primarily as antioxidants. As for plants, they are proposed to be involved in the protection of chloroplast lipids and chlorophylls against oxidative damages. Alpha-tocopherol has been shown with the highest vitamin E activity. Tocopherols are synthesized only by photosynthetic organisms. Genes of all the pathway enzymes have been cloned from Arabidopsis.

Steps:
1. 3-(4-hydroxyphenyl)pyruvate + dioxygen => CO2 + homogentisate (EC 1.13.11.27; 4-HYDROXYPHENYLPYRUVATE-DIOXYGENASE-RXN)
   enzyme: 4-hydroxyphenylpyruvate dioxygenase, encoded by Sphfalx01G190100, Sphfalx04G022500
2. H+ + homogentisate + phytyl diphosphate => 2-methyl-6-phytyl-1,4-benzoquinol + CO2 + diphosphate (EC 2.5.1.115; RXN-2541)
   enzyme: homogentisate phytyltransferase, encoded by Sphfalx14G063500, Sphfalx09G079000, Sphfalx18G012500
3. S-adenosyl-L-methionine + 2-methyl-6-phytyl-1,4-benzoquinol => H+ + 2,3-dimethyl-6-phytyl-1,4-benzoquinol + S-adenosyl-L-homocysteine (EC 2.1.1.295; RXN-2542)
   enzyme: 2-methyl-6-phytyl-1,4-benzoquinone methyltransferase, encoded by Sphfalx06G002600
4. 2,3-dimethyl-6-phytyl-1,4-benzoquinol => γ-tocopherol (EC 5.5.1.24; RXN-2543)
   enzyme: gamma-tocopherol cyclase, encoded by Sphfalx07G040500, Sphfalx02G110400, Sphfalx09G101200
5. S-adenosyl-L-methionine + γ-tocopherol => H+ + S-adenosyl-L-homocysteine + α-tocopherol (EC 2.1.1.95; TOCOPHEROL-O-METHYLTRANSFERASE-RXN)
   enzyme: gamma-tocopherol methyltransferase, encoded by Sphfalx18G094400, Sphfalx18G095000
6. 2-methyl-6-phytyl-1,4-benzoquinol => δ-tocopherol (EC 5.5.1.24; RXN-2561)
   enzyme: delta-tocopherol cyclase, encoded by Sphfalx07G040500, Sphfalx02G110400, Sphfalx09G101200
   follows step 2
7. S-adenosyl-L-methionine + δ-tocopherol => H+ + β-tocopherol + S-adenosyl-L-homocysteine (EC 2.1.1.95; RXN-2562)
   enzyme: delta-tocopherol methyltransferase, encoded by Sphfalx18G094400, Sphfalx18G095000

Genes (11): Sphfalx01G190100, Sphfalx04G022500, Sphfalx14G063500, Sphfalx09G079000, Sphfalx18G012500, Sphfalx06G002600, Sphfalx07G040500, Sphfalx02G110400, Sphfalx09G101200, Sphfalx18G094400, Sphfalx18G095000
